Riboflavin metabolism in Carboxydothermus hydrogenoformans Z 2901
Subsystem of EMBL GEMs Carboxydothermus hydrogenoformans Z 2901, a genome-scale metabolic model of Carboxydothermus hydrogenoformans Z 2901. It holds 3 reactions and 3 genes.
The model file names no subsystems; reactions are grouped by the subsystem or pathway that their identifiers have in BiGG, VMH, KEGG or MetaCyc, so a group may be only a fragment of its pathway.

- FMN + H2O => Phosphate + Riboflavin in the cytosol. ACP1 FMN (EC 3.1.3.2), encoded by WP_011343880.1.
- GTP + 3 H2O => Formate + 2 H+ + Diphosphate + 2 5 Diamino 6 hydroxy 4 5 phosphoribosylamino pyrimidine in the cytosol. GTP cyclohydrolase II, encoded by WP_011344380.1.
- H+ + H2O + 2 5 Diamino 6 hydroxy 4 5 phosphoribosylamino pyrimidine => 5-Amino-6-(5'-phosphoribosylamino)uracil + Ammonium in the cytosol. Diaminohydroxyphosphoribosylaminopyrimidine deaminase, encoded by WP_011344382.1.